Fatty acid beta-oxidation in Sinorhizobium alkalisoli

Class: Lipid metabolism. Proteins placed by automatic annotation (unreviewed entries).

Member: 3-hydroxyacyl-CoA dehydrogenase (EC 1.1.1.35). Genes: A8M32_17005 (A0A1E3V8C3), A8M32_19415 (A0A1E3VA08), A8M32_11635 (A0A1E3VE83)
  a (3S)-3-hydroxyacyl-CoA + NAD(+) = a 3-oxoacyl-CoA + NADH + H(+) [RHEA:22432]
